Organism: Homo sapiens

Components:
FIBP (Acidic fibroblast growth factor intracellular-binding protein, UniProt O43427)
CDK5 (Cyclin-dependent kinase 5, UniProt Q00535)
CCNI (Cyclin-I, UniProt Q14094)
CCNI2 (Cyclin-I2, UniProt Q6ZMN8)
C2CD5 (C2 domain-containing protein 5, UniProt Q86YS7)
CABLES1 (CDK5 and ABL1 enzyme substrate 1, UniProt Q8TDN4)
CABLES2 (CDK5 and ABL1 enzyme substrate 2, UniProt Q9BTV7)
CNPPD1 (Protein CNPPD1, UniProt Q9BV87)

hu.MAP: huMAP3_11987.1
Evidence: machine learning method evidence used in automatic assertion (ECO:0008004)

Complex: Predicted complex C2CD5-CABLES1-CABLES2-CCNI and others
Complex Portal accession: CPX-22730